One subsystem of AGORA2 Paeniclostridium sordellii SSCC32135, a genome-scale metabolic model of Paeniclostridium sordellii SSCC32135, version 2.01: 5 reactions and 5 genes.
Reactions are grouped by the subsystem they have in other AGORA2 strains.

reaction | equation | compartment | EC | gene rule | PMID
D-Fructose 1-Phosphate D-Glyceraldehyde-3-Phosphate-Lyase | D-Fructose 1-phosphate ⇌ Dihydroxyacetone phosphate + D-Glyceraldehyde | cytoplasm | 4.1.2.13 | Paeniclostridium_sordellii_SSCC32135__.RAST.CDS.2896 | -
L-fucose isomerase | L-fucose ⇌ L-fuculose | cytoplasm | 5.3.1.25 | Paeniclostridium_sordellii_SSCC32135__.RAST.CDS.1243 | -
L-fuculokinase | ATP + L-fuculose → ADP + L-Fuculose 1-phosphate + H+ | cytoplasm | 2.7.1.51 | Paeniclostridium_sordellii_SSCC32135__.RAST.CDS.1244 | -
Alpha-galactosidase (EC 3.2.1.22) | H2O + mannotriose (beta-1,4) ⇌ D-Galactose + Melibiose | cytoplasm | 3.2.1.22 | Paeniclostridium_sordellii_SSCC32135__.RAST.CDS.592 | -
Phosphomannomutase | D-Mannose 1-phosphate ⇌ D-Mannose 6-phosphate | cytoplasm | 5.4.2.8 | Paeniclostridium_sordellii_SSCC32135__.RAST.CDS.1539 | -

Subsystem: Fructose and mannose metabolism